# Toluene degradation - Pectobacterium peruviense
KEGG pathway ppeu00623
Organism: Pectobacterium peruviense (Prokaryotes > Bacteria > Enterobacteria > Pectobacterium)
Genes are placed on KEGG's reference pathway by orthology. The organism may not use every step.
Class: Metabolism > Xenobiotics biodegradation and metabolism

Reactions:
  3-Chloro-2-methyldienelactone => 3-Chloro-2-methylmaleylacetate. 3-Chloro-2-methyldienelactone + H2O <=> 3-Chloro-2-methylmaleylacetate (R09220, EC 3.1.1.45). Catalysed by carboxymethylenebutenolidase: DUT67_21105.
  2-Chloro-5-methyl-cis-dienelactone => 2-Chloro-5-methylmaleylacetate. 2-Chloro-5-methyl-cis-dienelactone + H2O <=> 2-Chloro-5-methylmaleylacetate (R09222, EC 3.1.1.45). Catalysed by carboxymethylenebutenolidase: DUT67_21105.
